# Inositol phosphate metabolism - Magnolia sinica
KEGG pathway msin00562
Organism: Magnolia sinica (Eukaryotes > Plants > other Core angiosperms > Magnolia family)
The steps and any description are KEGG's general ones. This genome's genes are matched to them by orthology.
Class: Metabolism > Carbohydrate metabolism

[Inositol phosphate metabolism, Ins(1,3,4)P3 => phytate (module M00132, complete in this genome)]
1) 1D-myo-Inositol 1,3,4-trisphosphate => 1D-myo-Inositol 1,3,4,6-tetrakisphosphate. ATP + 1D-myo-Inositol 1,3,4-trisphosphate <=> ADP + 1D-myo-Inositol 1,3,4,6-tetrakisphosphate (R03429, EC 2.7.1.159). Catalysed by inositol-1,3,4-trisphosphate 5/6-kinase / inositol-tetrakisphosphate 1-kinase: 131218801, 131248011, 131228945, 131232581; inositol-1,3,4-trisphosphate 5/6-kinase: 131245658, 131247042, 131247043.
2) 1D-myo-Inositol 1,3,4,6-tetrakisphosphate => 1D-myo-Inositol 1,3,4,5,6-pentakisphosphate. ATP + 1D-myo-Inositol 1,3,4,6-tetrakisphosphate <=> ADP + 1D-myo-Inositol 1,3,4,5,6-pentakisphosphate (R03478, EC 2.7.1.140). Catalysed by inositol-polyphosphate multikinase: 131239236.
3) 1D-myo-Inositol 1,3,4,5,6-pentakisphosphate => Phytic acid. Phytic acid + ADP <=> 1D-myo-Inositol 1,3,4,5,6-pentakisphosphate + ATP (R05202, EC 2.7.1.158). Catalysed by inositol-pentakisphosphate 2-kinase: 131237937.

[Inositol phosphate metabolism, PI=> PIP2 => Ins(1,4,5)P3 => Ins(1,3,4,5)P4 (module M00130, partly present)]
1) 1-Phosphatidyl-D-myo-inositol => 1-Phosphatidyl-1D-myo-inositol 4-phosphate. ATP + 1-Phosphatidyl-D-myo-inositol <=> ADP + 1-Phosphatidyl-1D-myo-inositol 4-phosphate (R03361, EC 2.7.1.67). Catalysed by phosphatidylinositol 4-kinase A: 131223893; phosphatidylinositol 4-kinase B: 131242603.
2) 1-Phosphatidyl-1D-myo-inositol 4-phosphate => 1-Phosphatidyl-D-myo-inositol 4,5-bisphosphate. ATP + 1-Phosphatidyl-1D-myo-inositol 4-phosphate <=> ADP + 1-Phosphatidyl-D-myo-inositol 4,5-bisphosphate (R03469, EC 2.7.1.68). Catalysed by 1-phosphatidylinositol-4-phosphate 5-kinase: 131236489, 131251238, 131225697, 131227975, 131242522, 131242547, 131245095.
3) 1-Phosphatidyl-D-myo-inositol 4,5-bisphosphate => D-myo-Inositol 1,4,5-trisphosphate. 1-Phosphatidyl-D-myo-inositol 4,5-bisphosphate + H2O <=> D-myo-Inositol 1,4,5-trisphosphate + 1,2-Diacyl-sn-glycerol (R03435, EC 3.1.4.11). Catalysed by phosphatidylinositol phospholipase C, delta: 131223595, 131253267, 131253272.
4) D-myo-Inositol 1,4,5-trisphosphate => 1D-myo-Inositol 1,3,4,5-tetrakisphosphate. Reaction R03433. No gene is listed for this step.

[Further reactions]
* 1D-myo-Inositol 1,3,4-trisphosphate => D-myo-Inositol 3,4-bisphosphate. 1D-myo-Inositol 1,3,4-trisphosphate + H2O <=> D-myo-Inositol 3,4-bisphosphate + Orthophosphate (R03427, EC 3.1.3.57). Catalysed by 3'(2'), 5'-bisphosphate nucleotidase / inositol polyphosphate 1-phosphatase: 131242632.
* 1D-myo-Inositol 3-phosphate => myo-Inositol. 1D-myo-Inositol 3-phosphate + H2O <=> myo-Inositol + Orthophosphate (R01187, EC 3.1.3.25). Catalysed by myo-inositol-1(or 4)-monophosphatase: 131250588; inositol-phosphate phosphatase / L-galactose 1-phosphate phosphatase: 131219545; inositol-phosphate phosphatase / L-galactose 1-phosphate phosphatase / histidinol-phosphatase: 131237920.
* 1-Phosphatidyl-D-myo-inositol => Inositol 1-phosphate. 1-Phosphatidyl-D-myo-inositol + H2O <=> Inositol 1-phosphate + 1,2-Diacyl-sn-glycerol (R03332, EC 3.1.4.11, 3.1.4.3). Catalysed by phospholipase C: 131248040, 131248041, 131251257, 131239464, 131244000; phosphatidylinositol phospholipase C, delta: 131223595, 131253267, 131253272.
* Inositol 1-phosphate => myo-Inositol. Inositol 1-phosphate + H2O <=> myo-Inositol + Orthophosphate (R01185, EC 3.1.3.25). Catalysed by myo-inositol-1(or 4)-monophosphatase: 131250588; inositol-phosphate phosphatase / L-galactose 1-phosphate phosphatase: 131219545; inositol-phosphate phosphatase / L-galactose 1-phosphate phosphatase / histidinol-phosphatase: 131237920.
* 3-Oxopropanoate => Acetyl-CoA. 3-Oxopropanoate + CoA + NAD+ <=> Acetyl-CoA + CO2 + NADH + H+ (R00705, EC 1.2.1.18, 1.2.1.27). Catalysed by malonate-semialdehyde dehydrogenase (acetylating) / methylmalonate-semialdehyde dehydrogenase: 131218715, 131218717.
* 3-Oxopropanoate => Acetyl-CoA. 3-Oxopropanoate + CoA + NADP+ <=> Acetyl-CoA + CO2 + NADPH + H+ (R00706, EC 1.2.1.18). Catalysed by malonate-semialdehyde dehydrogenase (acetylating) / methylmalonate-semialdehyde dehydrogenase: 131218715, 131218717.
* Glycerone phosphate => D-Glyceraldehyde 3-phosphate. D-Glyceraldehyde 3-phosphate <=> Glycerone phosphate (R01015, EC 5.3.1.1). Catalysed by triosephosphate isomerase (TIM): 131252890, 131243483, 131243731.
* myo-Inositol => D-Glucuronate. myo-Inositol + Oxygen <=> D-Glucuronate + H2O (R01184, EC 1.13.99.1). Catalysed by inositol oxygenase: 131251493, 131216988, 131217000, 131217005.
* myo-Inositol => 1-Phosphatidyl-D-myo-inositol. CDP-diacylglycerol + myo-Inositol <=> CMP + 1-Phosphatidyl-D-myo-inositol (R01802, EC 2.7.8.11). Catalysed by CDP-diacylglycerol--inositol 3-phosphatidyltransferase: 131240252, 131246489.
* 1-Phosphatidyl-D-myo-inositol => 1-Phosphatidyl-1D-myo-inositol 3-phosphate. ATP + 1-Phosphatidyl-D-myo-inositol <=> ADP + 1-Phosphatidyl-1D-myo-inositol 3-phosphate (R03362, EC 2.7.1.137). Catalysed by phosphatidylinositol 3-kinase: 131235510.
* 1-Phosphatidyl-1D-myo-inositol 3-phosphate => 1-Phosphatidyl-D-myo-inositol. 1-Phosphatidyl-1D-myo-inositol 3-phosphate + H2O <=> 1-Phosphatidyl-D-myo-inositol + Orthophosphate (R03363, EC 3.1.3.67). Catalysed by phosphatidylinositol-3,4,5-trisphosphate 3-phosphatase and dual-specificity protein phosphatase PTEN: 131228641.
* Phosphatidylinositol-3,4,5-trisphosphate => 1-Phosphatidyl-D-myo-inositol 4,5-bisphosphate. Phosphatidylinositol-3,4,5-trisphosphate + H2O <=> 1-Phosphatidyl-D-myo-inositol 4,5-bisphosphate + Orthophosphate (R04513, EC 3.1.3.67). Catalysed by phosphatidylinositol-3,4,5-trisphosphate 3-phosphatase and dual-specificity protein phosphatase PTEN: 131228641.
* 1-Phosphatidyl-1D-myo-inositol 3-phosphate => 1-Phosphatidyl-1D-myo-inositol 3,5-bisphosphate. ATP + 1-Phosphatidyl-1D-myo-inositol 3-phosphate <=> ADP + 1-Phosphatidyl-1D-myo-inositol 3,5-bisphosphate (R05802, EC 2.7.1.150). Catalysed by 1-phosphatidylinositol-3-phosphate 5-kinase: 131237436, 131251774, 131228245, 131234873, 131234921.
* 1-Phosphatidyl-1D-myo-inositol 3,5-bisphosphate => 1-Phosphatidyl-1D-myo-inositol 5-phosphate. 1-Phosphatidyl-1D-myo-inositol 3,5-bisphosphate + H2O <=> 1-Phosphatidyl-1D-myo-inositol 5-phosphate + Orthophosphate (R10928, EC 3.1.3.95). Catalysed by myotubularin-related protein 1/2: 131235711.
* 1-Phosphatidyl-1D-myo-inositol 3,5-bisphosphate => 1-Phosphatidyl-1D-myo-inositol 3-phosphate. 1-Phosphatidyl-1D-myo-inositol 3,5-bisphosphate + H2O <=> 1-Phosphatidyl-1D-myo-inositol 3-phosphate + Orthophosphate (R12124, EC 3.1.3.-). Catalysed by phosphatidylinositol 3,5-bisphosphate 5-phosphatase: 131236572, 131251793, 131228164.
* 1-Phosphatidyl-1D-myo-inositol 4-phosphate => 1-Phosphatidyl-D-myo-inositol. 1-Phosphatidyl-1D-myo-inositol 4-phosphate + H2O <=> 1-Phosphatidyl-D-myo-inositol + Orthophosphate (R11680, EC 3.1.3.-). Catalysed by phosphatidylinositol 4-phosphatase: 131251411, 131223604.
* myo-Inositol => 1D-myo-Inositol 3-phosphate. ATP + myo-Inositol <=> ADP + 1D-myo-Inositol 3-phosphate (R07279, EC 2.7.1.64). Catalysed by 1D-myo-inositol 3-kinase: 131252512.
* 1D-myo-Inositol 1,4-bisphosphate => myo-Inositol 4-phosphate. 1D-myo-Inositol 1,4-bisphosphate + H2O <=> myo-Inositol 4-phosphate + Orthophosphate (R03393, EC 3.1.3.57). Catalysed by 3'(2'), 5'-bisphosphate nucleotidase / inositol polyphosphate 1-phosphatase: 131242632.
* myo-Inositol 4-phosphate => myo-Inositol. myo-Inositol 4-phosphate + H2O <=> myo-Inositol + Orthophosphate (R01186, EC 3.1.3.25). Catalysed by myo-inositol-1(or 4)-monophosphatase: 131250588; inositol-phosphate phosphatase / L-galactose 1-phosphate phosphatase: 131219545; inositol-phosphate phosphatase / L-galactose 1-phosphate phosphatase / histidinol-phosphatase: 131237920.
* D-myo-Inositol 1,4,5-trisphosphate => 1D-myo-Inositol 1,4,5,6-tetrakisphosphate. ATP + D-myo-Inositol 1,4,5-trisphosphate <=> ADP + 1D-myo-Inositol 1,4,5,6-tetrakisphosphate (R05800, EC 2.7.1.151). Catalysed by inositol-polyphosphate multikinase: 131239236.
* 1D-myo-Inositol 1,4,5,6-tetrakisphosphate => 1D-myo-Inositol 1,3,4,5,6-pentakisphosphate. ATP + 1D-myo-Inositol 1,4,5,6-tetrakisphosphate <=> ADP + 1D-myo-Inositol 1,3,4,5,6-pentakisphosphate (R05801, EC 2.7.1.151). Catalysed by inositol-polyphosphate multikinase: 131239236.
* 1D-myo-Inositol 1,3,4,5-tetrakisphosphate => D-myo-Inositol 1,4,5-trisphosphate. 1D-myo-Inositol 1,3,4,5-tetrakisphosphate + H2O <=> D-myo-Inositol 1,4,5-trisphosphate + Orthophosphate (R03434, EC 3.1.3.62). Catalysed by multiple inositol-polyphosphate phosphatase / 2,3-bisphosphoglycerate 3-phosphatase: 131223669, 131253423.
* 1D-myo-Inositol 1,3,4-trisphosphate => 1D-myo-Inositol 1,3,4,5-tetrakisphosphate. ATP + 1D-myo-Inositol 1,3,4-trisphosphate <=> ADP + 1D-myo-Inositol 1,3,4,5-tetrakisphosphate (R03428, EC 2.7.1.159). Catalysed by inositol-1,3,4-trisphosphate 5/6-kinase / inositol-tetrakisphosphate 1-kinase: 131218801, 131248011, 131228945, 131232581; inositol-1,3,4-trisphosphate 5/6-kinase: 131245658, 131247042, 131247043.
* 1D-myo-Inositol 3,4,5,6-tetrakisphosphate <=> 1D-myo-Inositol 1,3,4,5,6-pentakisphosphate. ATP + 1D-myo-Inositol 3,4,5,6-tetrakisphosphate <=> ADP + 1D-myo-Inositol 1,3,4,5,6-pentakisphosphate (R03479, EC 2.7.1.134). Catalysed by inositol-1,3,4-trisphosphate 5/6-kinase / inositol-tetrakisphosphate 1-kinase: 131218801, 131248011, 131228945, 131232581.
* D-Glucose 6-phosphate <=> 1D-myo-Inositol 3-phosphate (R07324, EC 5.5.1.4). Catalysed by myo-inositol-1-phosphate synthase: 131242209, 131232867.

[Modules complete in this genome]
* Inositol phosphate metabolism, Ins(1,3,4)P3 => phytate (M00132)
* UDP-GlcA biosynthesis, myo-inositol => GlcA => UDP-GlcA (M00994)
